L-glutamate biosynthesis IV

Organism: Calotropis gigantea
Source: CgiganteaCyc enzyme list, placed on PMN pathways by enzyme name (computationally predicted pathway/genome database)

Reaction steps:
1. L-glutamine + 2-oxoglutarate + NADH + H+ => 2 L-glutamate + NAD+ (EC 1.4.1.14; GLUTAMATE-SYNTHASE-NADH-RXN)
   enzyme: glutamate synthase, encoded by CAL_G008466

Genes (1): CAL_G008466

Identifier: GLUGLNSYN-PWY
Synonyms: L-glutamate biosynthesis from L-glutamine
Pathway class: L-glutamate Biosynthesis
Part of: ammonia assimilation cycle I
Linked pathways: L-glutamine -> L-glutamine biosynthesis I
Evidence in the reference record: author statement, computational

Summary (from the reference record of this pathway):
Glutamate synthase (glutamine-oxoglutarate aminotransferase, GOGAT) is an important enzyme involved in ammonia (nitrogen) assimilation. Arabidopsis, like many other plants, has both NADH-dependent and Ferredoxin-dependent GOGAT (Fd-GOGAT). The ferredoxin-dependent GOGAT is the predominant form found in Arabidopsis (glutamate biosynthesis V).
